Organism: Paxillus involutus ATCC 200175. Proteins placed by automatic annotation (unreviewed entries).

Sub-pathway: S-methyl-5-thio-alpha-D-ribose 1-phosphate from S-methyl-5'-thioadenosine (phosphorylase route)
Step 1 of 1: S-methyl-5'-thioadenosine phosphorylase (EC 2.4.2.28). Genes: PAXINDRAFT_170042 (A0A0C9U3M2)
  S-methyl-5'-thioadenosine + phosphate = 5-(methylsulfanyl)-alpha-D-ribose 1-phosphate + adenine [RHEA:11852]

Sub-pathway: L-methionine from S-methyl-5-thio-alpha-D-ribose 1-phosphate
Step 2 of 6: methylthioribulose 1-phosphate dehydratase (EC 4.2.1.109). Genes: MDE1 (PAXINDRAFT_172044, A0A0C9T545)
  5-(methylsulfanyl)-D-ribulose 1-phosphate = 5-methylsulfanyl-2,3-dioxopentyl phosphate + H2O [RHEA:15549]
Step 5 of 6: acireductone dioxygenase (Fe(2+)-requiring) (EC 1.13.11.54); acireductone dioxygenase (Ni(2+)-requiring) (EC 1.13.11.53). Genes: ADI1 (PAXINDRAFT_103775, A0A0C9T1Q9), ADI1 (PAXINDRAFT_104220, A0A0C9TAP9)
  1,2-dihydroxy-5-(methylsulfanyl)pent-1-en-3-one + O2 = 4-methylsulfanyl-2-oxobutanoate + formate + 2 H(+) [RHEA:24504]
  1,2-dihydroxy-5-(methylsulfanyl)pent-1-en-3-one + O2 = 3-(methylsulfanyl)propanoate + CO + formate + 2 H(+) [RHEA:14161]

Pathway: L-methionine biosynthesis via salvage pathway (amino-acid biosynthesis) in Paxillus involutus ATCC 200175.
